Lipopolysaccharide biosynthesis in Epilithonimonas mollis

Class: Bacterial outer membrane biogenesis. Proteins placed by automatic annotation (unreviewed entries).

Member: 3-deoxy-8-phosphooctulonate synthase (EC 2.5.1.55). Genes: SAMN05444371_0616 (A0A1M6NSK2)
  D-arabinose 5-phosphate + phosphoenolpyruvate + H2O = 3-deoxy-alpha-D-manno-2-octulosonate-8-phosphate + phosphate [RHEA:14053]
